Organism: Mus musculus
Source: Rat Genome Database disease ontology annotations
Evidence codes: ISO sequence orthology

Genes annotated directly (1):
- Dusp6 (dual specificity phosphatase 6): ISO from OMIM

Disease: hypogonadotropic hypogonadism 19 with or without anosmia
A hypogonadotropic hypogonadism that has material basis in heterozygous mutation in the DUSP6 gene on chromosome 12q22, sometimes in association with mutations in other genes.
Identifier: DOID:0090090
Synonyms: DUSP6-related condition; HH19
Parent terms: is a autosomal dominant disease; is a hypogonadotropic hypogonadism; is a Olfaction Disorders
